Ligand: GPC4
Organism: Canis lupus familiaris

Receptors in cell-cell communication lists:
LRRTM4: listed by ConnectomeDB2025; inferred from the human pair; PMID 23911103
PTPRS: listed by ConnectomeDB2025; inferred from the human pair; PMID 29934346